7,8-dihydroneopterin triphosphate biosynthesis in Erwinia typographi

Class: Cofactor biosynthesis. Proteins placed by automatic annotation (unreviewed entries).

Sub-pathway: 7,8-dihydroneopterin triphosphate from GTP
Step 1 of 1: GTP cyclohydrolase I (EC 3.5.4.16). Genes: folE (NG99_01040, A0A0A3Z9I7)
  GTP + H2O = 7,8-dihydroneopterin 3'-triphosphate + formate + H(+) [RHEA:17473]
